7,8-dihydroneopterin triphosphate biosynthesis in Phocaeicola coprophilus DSM 18228 = JCM 13818

Class: Cofactor biosynthesis. Proteins placed by automatic annotation (unreviewed entries).

Sub-pathway: 7,8-dihydroneopterin triphosphate from GTP
Step 1 of 1: GTP cyclohydrolase I (EC 3.5.4.16). Genes: folE (BACCOPRO_02533, S0FAB3)
  GTP + H2O = 7,8-dihydroneopterin 3'-triphosphate + formate + H(+) [RHEA:17473]
